Organism: Alca torda. Proteins placed by automatic annotation (unreviewed entries).

Member: tetrahydrofolate synthase (EC 6.3.2.17). Genes: Fpgs (ALCTOR_R01008, A0A7K6Z2J0)
  (6S)-5,6,7,8-tetrahydrofolyl-(gamma-L-Glu)(n) + L-glutamate + ATP = (6S)-5,6,7,8-tetrahydrofolyl-(gamma-L-Glu)(n+1) + ADP + phosphate + H(+) [RHEA:10580]

Pathway: tetrahydrofolylpolyglutamate biosynthesis (cofactor biosynthesis) in Alca torda.
